One subsystem of EMBL GEMs Lactobacillus kimchiensis DSM 24716, a genome-scale metabolic model of Lactobacillus kimchiensis DSM 24716: 9 reactions and 1 gene.
The model file names no subsystems; reactions are grouped by the subsystem or pathway that their identifiers have in BiGG, VMH, KEGG or MetaCyc, so a group may be only a fragment of its pathway.

1. FASm220
   3 H+ + (S)-Methylmalonyl-CoA + 2 NADPH + Arachidic acid -> CO2 + CoA + H2O + 2 NADP+ + Methyl behenic acid  (cytosol)
   Genes: WP_057879477.1

2. FASm240
   3 H+ + (S)-Methylmalonyl-CoA + 2 NADPH + Methyl behenic acid -> CO2 + CoA + H2O + 2 NADP+ + Dimethyl lignoceric acid  (cytosol)
   Genes: WP_057879477.1

3. FASm260
   3 H+ + (S)-Methylmalonyl-CoA + 2 NADPH + Dimethyl lignoceric acid -> CO2 + CoA + H2O + 2 NADP+ + Tri-methyl hexacosanoate  (cytosol)
   Genes: WP_057879477.1

4. FASm280
   3 H+ + (S)-Methylmalonyl-CoA + 2 NADPH + Tri-methyl hexacosanoate -> CO2 + CoA + H2O + 2 NADP+ + Tetra-methyl octacosanoate  (cytosol)
   Genes: WP_057879477.1

5. PDIMAS
   2 H+ + 2 Tetra-methyl octacosanoate + Phthiocerol A -> 2 H2O + Phthiocerol dimycocerosate A (Mtb)  (cytosol)

6. PREPTHS
   14 H+ + 2 Malonyl-CoA + 2 (S)-Methylmalonyl-CoA + 10 NADPH + Eicosanoyl-ACP (n-C20:0) -> 2 CO2 + 4 CoA + 5 H2O + 10 NADP+ + Phthiocerol precursor bound ACP  (cytosol)

7. PREPHACPH
   H2O + Phthiocerol precursor bound ACP -> Acyl carrier protein + H+ + Phthiocerol precursor  (cytosol)

8. PHTHDLS
   H+ + Phthiocerol precursor -> CO2 + Phthiodolone  (cytosol)

9. PHTHS
   S-Adenosyl-L-methionine + NADPH + Phthiodolone -> S-Adenosyl-L-homocysteine + NADP+ + Phthiocerol A  (cytosol)

Subsystem: Membrane Metabolism